aspartate superpathway

Organism: Shewanella oneidensis MR-1
Source: SONE211586Cyc 22.5 (computationally predicted pathway/genome database)

Reactions in order:
[L-aspartate biosynthesis]
1. L-glutamate + oxaloacetate <=> L-aspartate + 2-oxoglutarate (EC 2.6.1.1; ASPAMINOTRANS-RXN)
   enzyme: aspartate aminotransferase AspC, encoded by aspC (SO_2350), aspC (SO_2406); located in cytosol
[L-homoserine biosynthesis]
2. L-aspartate + ATP => L-aspartyl-4-phosphate + ADP (EC 2.7.2.4; ASPARTATEKIN-RXN)
   enzyme: bifunctional aspartokinase I / homoserine dehydrogenase I ThrA, encoded by thrA (SO_3415); located in inner membrane
   enzyme: lysine-sensitive monofunctional aspartokinase LysC family, encoded by SO_3427; located in cytosol
   enzyme: lysine-sensitive aspartokinase III LysC, encoded by lysC (SO_3986); located in cytosol
   enzyme: bifunctional aspartokinase II/homoserine dehydrogenase methionine-sensitive MetL, encoded by metL (SO_4055); located in outer membrane (sensu Gram-negative Bacteria)
3. L-aspartyl-4-phosphate + NADPH + H+ => L-aspartate-semialdehyde + phosphate + NADP+ (EC 1.2.1.11; ASPARTATE-SEMIALDEHYDE-DEHYDROGENASE-RXN)
   enzyme: aspartate semialdehyde dehydrogenese Asd, encoded by asd (SO_3070); located in cytosol
4. L-aspartate-semialdehyde + NAD(P)H + H+ => L-homoserine + NAD(P)+ (EC 1.1.1.3; HOMOSERDEHYDROG-RXN)
   enzyme: bifunctional aspartokinase I / homoserine dehydrogenase I ThrA, encoded by thrA (SO_3415); located in inner membrane
   enzyme: bifunctional aspartokinase II/homoserine dehydrogenase methionine-sensitive MetL, encoded by metL (SO_4055); located in outer membrane (sensu Gram-negative Bacteria)
[L-threonine biosynthesis]
5. L-homoserine + ATP => H+ + O-phospho-L-homoserine + ADP (EC 2.7.1.39; HOMOSERKIN-RXN)
   enzyme: homoserine kinase ThrB, encoded by thrB (SO_3414)
6. O-phospho-L-homoserine + H2O => phosphate + L-threonine (EC 4.2.3.1; THRESYN-RXN)
   enzyme: threonine synthase ThrC, encoded by thrC (SO_3413); located in cytosol
[L-methionine biosynthesis I]
7. L-homoserine + succinyl-CoA => O-succinyl-L-homoserine + coenzyme A (EC 2.3.1.46; HOMSUCTRAN-RXN)
   enzyme: homoserine O-succinyltransferase MetA, encoded by metA (SO_1676); located in cytosol
8. O-succinyl-L-homoserine + L-cysteine <=> L-cystathionine + succinate + H+ (EC 2.5.1.48; O-SUCCHOMOSERLYASE-RXN)
   enzyme: cystathionine gamma-synthase MetB, encoded by metB (SO_4056); located in cytosol
9. L-cystathionine => H+ + 2-aminoprop-2-enoate + L-homocysteine (EC 4.4.1.8; RXN-15131)
   enzyme: cystathionine beta-lyase MetC, encoded by metC (SO_2191); located in cytosol
10. 2-aminoprop-2-enoate => 2-iminopropanoate (RXN-15124; spontaneous)
   part of the overall reaction L-selenocystathionine + H2O <=> ammonium + pyruvate + seleno-L-homocysteine
   enzyme: cystathionine beta-lyase MetC, encoded by metC (SO_2191); located in cytosol
11. H+ + 2-iminopropanoate + H2O => pyruvate + ammonium (EC 3.5.99.10; RXN-15127; spontaneous)
   part of the overall reaction L-selenocystathionine + H2O <=> ammonium + pyruvate + seleno-L-homocysteine
   enzyme: cystathionine beta-lyase MetC, encoded by metC (SO_2191); located in cytosol
12. L-homocysteine + a 5-methyltetrahydrofolate => L-methionine + a tetrahydrofolate (EC 2.1.1.13; HOMOCYSMETB12-RXN)
   enzyme: B12-dependent 5-methyltetrahydrofolate--homocysteine methyltransferase MetH, encoded by metH (SO_1030); located in cytosol
   follows step 9
13. 5-methyltetrahydropteroyl tri-L-glutamate + L-homocysteine => tetrahydropteroyl tri-L-glutamate + L-methionine (EC 2.1.1.14; HOMOCYSMET-RXN)
   enzyme: B12-independent 5-methyltetrahydropteroyltriglutamate--homocysteine methyltransferase MetE, encoded by metE (SO_0818); located in cytosol
   follows step 9
[L-lysine biosynthesis I]
14. pyruvate + L-aspartate-semialdehyde => (2S,4S)-4-hydroxy-2,3,4,5-tetrahydrodipicolinate + H2O + H+ (EC 4.3.3.7; DIHYDRODIPICSYN-RXN)
   enzyme: dihydrodipicolinate synthase DapA, encoded by dapA (SO_3985); located in cytosol
   enzyme: 4-hydroxy-tetrahydrodipicolinate synthase, encoded by dapA (SO_1879); located in cytosol
   follows step 3
15. (2S,4S)-4-hydroxy-2,3,4,5-tetrahydrodipicolinate + NAD(P)H + H+ => (S)-2,3,4,5-tetrahydrodipicolinate + NAD(P)+ + H2O (EC 1.17.1.8; RXN-14014)
   enzyme: 4-hydroxy-tetrahydrodipicolinate reductase, encoded by dapB (SO_1140); located in cytosol
16. H2O + (S)-2,3,4,5-tetrahydrodipicolinate + succinyl-CoA => N-succinyl-2-amino-6-ketopimelate + coenzyme A (EC 2.3.1.117; TETHYDPICSUCC-RXN)
   enzyme: 2,3,4,5-tetrahydropyridine-2,6-dicarboxylate N-succinyltransferase, encoded by dapD (SO_1625); located in cytosol
17. L-glutamate + N-succinyl-2-amino-6-ketopimelate => 2-oxoglutarate + N-succinyl-L,L-2,6-diaminopimelate (EC 2.6.1.17; SUCCINYLDIAMINOPIMTRANS-RXN)
   enzyme: acetylornithine aminotransferase, encoded by argD (SO_0617); located in cytosol
18. H2O + N-succinyl-L,L-2,6-diaminopimelate => L,L-diaminopimelate + succinate (EC 3.5.1.18; SUCCDIAMINOPIMDESUCC-RXN)
   enzyme: succinyl-diaminopimelate desuccinylase DapE, encoded by dapE (SO_2471); located in cytosol
19. L,L-diaminopimelate => meso-diaminopimelate (EC 5.1.1.7; DIAMINOPIMEPIM-RXN)
   enzyme: diaminopimelate epimerase DapF, encoded by dapF (SO_4308); located in cytosol
20. meso-diaminopimelate + H+ => L-lysine + CO2 (EC 4.1.1.20; DIAMINOPIMDECARB-RXN)
   enzyme: diaminopimelate decarboxylase LysA, encoded by lysA (SO_4309); located in cytosol
[S-adenosyl-L-methionine biosynthesis]
21. ATP + L-methionine + H2O => S-adenosyl-L-methionine + phosphate + diphosphate (EC 2.5.1.6; S-ADENMETSYN-RXN)
   enzyme: S-adenosylmethionine synthetase MetK, encoded by metK (SO_0929); located in cytosol
[NAD biosynthesis I (from aspartate)]
22. L-aspartate + oxygen => H+ + 2-iminosuccinate + hydrogen peroxide (EC 1.4.3.16; L-ASPARTATE-OXID-RXN)
   enzyme: L-aspartate oxidase component of quinolinate synthetase NadB, encoded by nadB (SO_1341); located in cytosol
23. 2-iminosuccinate + glycerone phosphate => quinolinate + 2 H2O + phosphate (EC 2.5.1.72; QUINOLINATE-SYNTHA-RXN)
   enzyme: quinolinate synthetase NadA, encoded by nadA (SO_2342); located in cytosol
24. 5-phospho-α-D-ribose 1-diphosphate + quinolinate + 2 H+ => β-nicotinate D-ribonucleotide + diphosphate + CO2 (EC 2.4.2.19; QUINOPRIBOTRANS-RXN)
   enzyme: nicotinate-nucleotide pyrophosphorylase NadC, encoded by nadC (SO_0419); located in cytosol
25. β-nicotinate D-ribonucleotide + ATP + H+ => nicotinate adenine dinucleotide + diphosphate (EC 2.7.7.18; NICONUCADENYLYLTRAN-RXN)
   enzyme: nicotinate-nucleotide adenylyltransferase NadD, encoded by nadD (SO_1171); located in cytosol
26. ammonium + ATP + nicotinate adenine dinucleotide => H+ + AMP + diphosphate + NAD+ (EC 6.3.1.5; NAD-SYNTH-NH3-RXN)
   enzyme: NH(3)-dependent NAD(+) synthetase NadE, encoded by nadE (SO_2021); located in cytosol
27. ATP + nicotinate adenine dinucleotide + L-glutamine + H2O => H+ + L-glutamate + AMP + diphosphate + NAD+ (EC 6.3.5.1; NAD-SYNTH-GLN-RXN)
   enzyme: NH(3)-dependent NAD(+) synthetase NadE, encoded by nadE (SO_2021); located in cytosol
   follows step 25

Genes (26): aspC, thrA, SO_3427, lysC, metL, asd, thrB, thrC, metA, metB, metC, metH, metE, dapA, dapB, dapD, argD, dapE, dapF, lysA, metK, nadB, nadA, nadC, nadD, nadE

Identifier: PWY0-781
Sub-pathways: S-adenosyl-L-methionine biosynthesis; NAD biosynthesis I (from aspartate); superpathway of L-lysine, L-threonine and L-methionine biosynthesis I; L-aspartate biosynthesis
Evidence: computational
